Tyrosine, Tryptophan, and Phenylalanine Metabolism in Deinococcus swuensis DY59
Subsystem of EMBL GEMs Deinococcus swuensis DY59, a genome-scale metabolic model of Deinococcus swuensis DY59. It holds 21 reactions and 21 genes.
The model file names no subsystems; reactions are grouped by the subsystem or pathway that their identifiers have in BiGG, VMH, KEGG or MetaCyc, so a group may be only a fragment of its pathway.

reaction | equation | compartment | EC | gene rule | PMID
3-deoxy-D-arabino-heptulosonate 7-phosphate synthetase | D-Erythrose 4-phosphate + H2O + Phosphoenolpyruvate → 2-Dehydro-3-deoxy-D-arabino-heptonate 7-phosphate + Phosphate | cytosol | 2.5.1.54 | WP_039684086.1 or WP_081994854.1 | -
3-dehydroquinate synthase | 2-Dehydro-3-deoxy-D-arabino-heptonate 7-phosphate → 3-Dehydroquinate + Phosphate | cytosol | 4.2.3.4 | WP_039682804.1 or WP_081994742.1 | -
3-dehydroquinate dehydratase, irreversible | 3-Dehydroquinate → 3-Dehydroshikimate + H2O | cytosol | 4.2.1.10 | WP_039681505.1 or WP_039682799.1 | -
Shikimate dehydrogenase | 3-Dehydroshikimate + H+ + NADPH ⇌ NADP+ + Shikimate | cytosol | 1.1.1.282 | WP_081995263.1 | -
Shikimate kinase | ATP + Shikimate → ADP + H+ + Shikimate 5-phosphate | cytosol | 2.7.1.71 | WP_039682806.1 | -
3-phosphoshikimate 1-carboxyvinyltransferase | Phosphoenolpyruvate + Shikimate 5-phosphate ⇌ 5-O-(1-Carboxyvinyl)-3-phosphoshikimate + Phosphate | cytosol | 2.5.1.19 | WP_039684281.1 | -
Chorismate synthase | 5-O-(1-Carboxyvinyl)-3-phosphoshikimate → Chorismate + Phosphate | cytosol | 4.2.3.5 | WP_039682808.1 | -
Anthranilate synthase | Chorismate + L-Glutamine → Anthranilate + L-Glutamate + H+ + Pyruvate | cytosol | 4.1.3.27 | WP_039681929.1 or (WP_039681925.1 and WP_039681929.1) | -
Anthranilate phosphoribosyltransferase | Anthranilate + 5-Phospho-alpha-D-ribose 1-diphosphate → Diphosphate + N-(5-Phospho-D-ribosyl)anthranilate | cytosol | 2.4.2.18 | WP_039681929.1 or WP_039681931.1 | -
Phosphoribosylanthranilate isomerase (irreversible) | N-(5-Phospho-D-ribosyl)anthranilate → 1-(2-Carboxyphenylamino)-1-deoxy-D-ribulose 5-phosphate | cytosol | 5.3.1.24 | WP_081995212.1 | -
Indole-3-glycerol-phosphate synthase | 1-(2-Carboxyphenylamino)-1-deoxy-D-ribulose 5-phosphate + H+ → C'-(3-Indolyl)-glycerol 3-phosphate + CO2 + H2O | cytosol | 4.1.1.48 | WP_039682046.1 | -
Tryptophan synthase (indoleglycerol phosphate) | C'-(3-Indolyl)-glycerol 3-phosphate + L-Serine → Glyceraldehyde 3-phosphate + H2O + L-Tryptophan | cytosol | 4.2.1.20 | WP_039684749.1 or (WP_039684746.1 and WP_039684749.1) | -
Tryptophan synthase (indoleglycerol phosphate) | C'-(3-Indolyl)-glycerol 3-phosphate → Glyceraldehyde 3-phosphate + Indole | cytosol | 4.2.1.20 | WP_039684746.1 or (WP_039684746.1 and WP_039684749.1) | -
Tryptophan synthase (indole) | Indole + L-Serine → H2O + L-Tryptophan | cytosol | 4.2.1.20 | WP_039684749.1 or (WP_039684746.1 and WP_039684749.1) | -
Phenylalanine transaminase | 2-Oxoglutarate + L-Phenylalanine ⇌ L-Glutamate + Phenylpyruvate | cytosol | 2.6.1.9 | WP_039682453.1 or WP_039687402.1 | -
Tyrosine transaminase | 2-Oxoglutarate + L-Tyrosine ⇌ 3-(4-Hydroxyphenyl)pyruvate + L-Glutamate | cytosol | 2.6.1.1, 2.6.1.5, 2.6.1.57 | WP_039682453.1 | -
Indolepyruvate ferredoxin oxidoreductase (hydroxyphenylpyvurate) | 3-(4-Hydroxyphenyl)pyruvate + CoA + Ferredoxin (oxidized form 4:2) ⇌ CO2 + H+ + 4 Hydroxyphenylacetyl CoA C29H42N7O18P3S + Ferredoxin (reduced form 4:2) | cytosol | - | - | -
Indolepyruvate ferredoxin oxidoreductase | CoA + Indolepyruvate + Ferredoxin (oxidized form 4:2) ⇌ CO2 + H+ + Ferredoxin (reduced form 4:2) + S-2-(indol-3-yl)acetyl-CoA | cytosol | - | - | -
Chorismate mutase | Chorismate → Prephenate | cytosol | 5.4.99.5 | WP_039684086.1 | -
Prephenate dehydrogenase | NAD+ + Prephenate → 3-(4-Hydroxyphenyl)pyruvate + CO2 + NADH | cytosol | 1.3.1.12 | WP_039682312.1 | -
Prephenate dehydratase | H+ + Prephenate → CO2 + H2O + Phenylpyruvate | cytosol | 4.2.1.91 | WP_039683572.1 | -